FoF1-type ATP synthase in Sinimarinibacterium NLF-5-8

Genome GCF_010092425.1 (Gammaproteobacteria); 9 of 12 orthologous groups present.

- AtpA, FoF1-type ATP synthase, alpha subunit (COG0056; EC 7.1.2.2): GT972_RS09770 (WP_162078432.1, 512 aa)
- AtpD, FoF1-type ATP synthase, beta subunit (COG0055; EC 7.1.2.2): GT972_RS09760 (WP_162078430.1, 465 aa)
- AtpG, FoF1-type ATP synthase, gamma subunit (COG0224; EC 7.1.2.2): GT972_RS09765 (WP_162078431.1, 286 aa)
- AtpH, FoF1-type ATP synthase, delta subunit (COG0712; EC 7.1.2.2): GT972_RS09775 (WP_162078433.1, 178 aa)
- AtpC, FoF1-type ATP synthase, epsilon subunit (COG0355; EC 7.1.2.2): GT972_RS09755 (WP_162078429.1, 138 aa)
- AtpB, FoF1-type ATP synthase, membrane subunit a (COG0356; EC 7.1.2.2): GT972_RS09790 (WP_202922405.1, 279 aa)
- AtpF, FoF1-type ATP synthase, membrane subunit b or b' (COG0711; EC 7.1.2.2): GT972_RS09780 (WP_162078434.1, 157 aa)
- AtpE, FoF1-type ATP synthase, membrane subunit c/Archaeal/vacuolar-type H+-ATPase, subunit K (COG0636; EC 7.1.2.2): GT972_RS09785 (WP_162078435.1, 89 aa)
- AtpI, FoF1-type ATP synthase accessory protein AtpI (COG3312; EC 7.1.2.2): GT972_RS09795 (WP_162078436.1, 118 aa)
Not found in this genome: AtpZ (COG5336), Atp1 (COG5756), AtpR (COG5757)
